IAA biosynthesis VI (via indole-3-acetamide)

Organism: Citrus sinensis
Source: Plant Reactome R-CSI-1119388; GO: obsolete indoleacetic acid biosynthetic process via tryptophan (GO:0009848)

Inferred computationally, by protein orthology, from the curated rice pathway; names of forms and residue numbers follow that pathway's proteins.

Parent pathway: Hormone signaling, transport, and metabolism

Steps:

Reaction 1: indole acetamide hydrolase/amidase
Inputs: indole-3-acetamide + H2O
Outputs: IAA + NH3
Location: cytosol
Catalysed by: Homologues of amidase family protein (LOC_OS04G02754.1), amidase activity (EC 3.5.1.4)
Where:
  IAA = indole-3-acetic acid
  Homologues of amidase family protein (LOC_OS04G02754.1) = any of orange1.1g037166m, orange1.1g044294m

Members (2): orange1.1g037166m, orange1.1g044294m